L-tryptophan biosynthesis in Maribacter aquivivus

Class: Amino-acid biosynthesis. Proteins placed by automatic annotation (unreviewed entries).

Sub-pathway: L-tryptophan from chorismate
Step 2 of 5: anthranilate phosphoribosyltransferase (EC 2.4.2.18). Genes: trpD (SAMN04488007_3899, A0A1M6VI57)
  N-(5-phospho-beta-D-ribosyl)anthranilate + diphosphate = 5-phospho-alpha-D-ribose 1-diphosphate + anthranilate [RHEA:11768]
Step 3 of 5: phosphoribosylanthranilate isomerase (EC 5.3.1.24). Genes: trpF (SAMN04488007_3896, A0A1M6VI92)
  N-(5-phospho-beta-D-ribosyl)anthranilate = 1-(2-carboxyphenylamino)-1-deoxy-D-ribulose 5-phosphate [RHEA:21540]
Step 4 of 5: indole-3-glycerol-phosphate synthase (EC 4.1.1.48). Genes: trpC (SAMN04488007_3897, A0A1M6VHR1)
  1-(2-carboxyphenylamino)-1-deoxy-D-ribulose 5-phosphate + H(+) = (1S,2R)-1-C-(indol-3-yl)glycerol 3-phosphate + CO2 + H2O [RHEA:23476]
Step 5 of 5: tryptophan synthase (EC 4.2.1.20). Genes: trpA (SAMN04488007_3894, A0A1M6VHP0), trpB (SAMN04488007_3895, A0A1M6VIG8)
  (1S,2R)-1-C-(indol-3-yl)glycerol 3-phosphate + L-serine = D-glyceraldehyde 3-phosphate + L-tryptophan + H2O [RHEA:10532]
